Aminobenzoate degradation in unclassified Lachnoclostridium (metagenomic species pangenome msp_0402)
Subsystem of Gut microbiome atlas model msp_0402, a genome-scale metabolic model of unclassified Lachnoclostridium (metagenomic species pangenome msp_0402). It holds 5 reactions.
The model file names no subsystems; reactions are grouped by the subsystem or pathway that their identifiers have in BiGG, VMH, KEGG or MetaCyc, so a group may be only a fragment of its pathway.

- H2O + Benzoyl phosphate => Phosphate + 2 H+ + Benzoate in the cytosol. Benzoyl phosphate phosphohydrolase (EC 3.6.1.7), no gene assigned.
- H2O + 4-Nitrophenyl phosphate => Phosphate + H+ + PNP in the cytosol. 4-Nitrophenyl phosphate phosphohydrolase (EC 3.1.3.1, 3.1.3.2, 3.1.3.41), no gene assigned.
- 2 NADH + O2 + 2 H+ + Anthranilyl-CoA => H2O + 2 NAD + 2-Amino-5-oxo-cyclohex-1-enecarboxy-CoA in the cytosol. anthranilyl-CoA,NADH:oxygen oxidoreductase (de-aromatizing) (EC 1.14.13.40), no gene assigned.
- 2 NADPH + O2 + 2 H+ + Anthranilyl-CoA => H2O + 2 NADP + 2-Amino-5-oxo-cyclohex-1-enecarboxy-CoA in the cytosol. anthranilyl-CoA,NADH:oxygen oxidoreductase (de-aromatizing) (EC 1.14.13.40), no gene assigned.
- H2O + Benzamide => NH3 + Benzoate in the cytosol. Acylamide aminohydrolase (EC 3.5.1.4), no gene assigned.